Pyridoxine 5'-phosphate biosynthesis in Citreimonas salinaria

Class: Cofactor biosynthesis. Proteins placed by automatic annotation (unreviewed entries).

Sub-pathway: pyridoxine 5'-phosphate from D-erythrose 4-phosphate
Step 4 of 5: 4-hydroxythreonine-4-phosphate dehydrogenase (EC 1.1.1.262). Genes: pdxA (SAMN05444340_103148, A0A1H3H2M2)
  4-(phosphooxy)-L-threonine + NAD(+) = 3-amino-2-oxopropyl phosphate + CO2 + NADH [RHEA:32275]
Step 5 of 5: pyridoxine 5'-phosphate synthase (EC 2.6.99.2). Genes: pdxJ (SAMN05444340_101131, A0A1H3F442)
  3-amino-2-oxopropyl phosphate + 1-deoxy-D-xylulose 5-phosphate = pyridoxine 5'-phosphate + phosphate + 2 H2O + H(+) [RHEA:15265]
